Clusters of the STRING functional association network
Organism: Oryza sativa Japonica Group

Mixed, incl. Response to methylglyoxal, and Protein of unknown function DUF1997: A0A0P0WCY0, A0A0P0WQM6, A0A0P0X941, A0A0P0XXP3, C7J9S7_ORYSJ
Glycine betaine transport, and Glyoxalase/Bleomycin resistance protein/Dioxygenase superfamily: Q0D8H0_ORYSJ, Q0JBU4_ORYSJ, KMK0024M20.36, Q6K9G4_ORYSJ, Q7EYX8_ORYSJ
Mixed, incl. Alkylbase DNA N-glycosylase activity, and Gibberellin regulated protein: A0A0P0V1X9, A0A0P0VPT6, A0A0P0W0P4, A0A0P0WKS0, A0A0P0WZD8, A0A0P0X4C0, A0A0P0XNN2, A0A0P0XNR3, A0A0P0XRU0, A0A0P0XYC0, B7EG11_ORYSJ, B9F6T1_ORYSJ, Q0IQS6_ORYSJ, Q10LG9_ORYSJ, Q5VQI7_ORYSJ, Q652D7_ORYSJ, Q652D8_ORYSJ, Q6AUP4_ORYSJ, Q6ERQ1_ORYSJ, Q6ZBQ9_ORYSJ, Q9ASI0_ORYSJ
Mixed, incl. Methyladenine glycosylase, and 25S rRNA (uridine-N(3))-methyltransferase BMT5-like: A0A0P0V1X9, A0A0P0W0P4, A0A0P0WKS0, A0A0P0WZD8, A0A0P0X4C0, A0A0P0XNN2, A0A0P0XYC0, B7EG11_ORYSJ, Q0IQS6_ORYSJ, Q10LG9_ORYSJ, Q5VQI7_ORYSJ, Q652D7_ORYSJ, Q652D8_ORYSJ, Q6ERQ1_ORYSJ, Q6ZBQ9_ORYSJ, Q9ASI0_ORYSJ
Methyladenine glycosylase: A0A0P0WKS0, A0A0P0WZD8, B7EG11_ORYSJ, Q5VQI7_ORYSJ, Q6ERQ1_ORYSJ, Q6ZBQ9_ORYSJ
Mixed, incl. 25S rRNA (uridine-N(3))-methyltransferase BMT5-like, and CNNM, transmembrane domain: A0A0P0V1X9, A0A0P0W0P4, A0A0P0XNN2, A0A0P0XYC0, Q652D7_ORYSJ, Q652D8_ORYSJ
Gibberellin regulated protein, and Protein of unknown function (DUF568): A0A0P0VPT6, A0A0P0XNR3, A0A0P0XRU0, B9F6T1_ORYSJ, Q6AUP4_ORYSJ
HS-GAG biosynthesis, and Glycosyltransferase 34: A0A0P0V7M9, A0A0P0V9G9, A0A0P0W8B1, A0A0P0WZ15, A0A0P0X578, A0A0P0X7N8, A0A0P0X7X1, A0A0P0Y1K6, A0A0P0Y876, A3C7K0_ORYSJ, B7F9C5_ORYSJ, B9EX35_ORYSJ, B9FD84_ORYSJ, C7IYP3_ORYSJ, GT5, C7J7K4_ORYSJ, Q0DA35_ORYSJ, Q0DV80_ORYSJ, Q0DXX0_ORYSJ, Q0JPF8_ORYSJ, Q10M35_ORYSJ, GT4, XXT1, Q10RW1_ORYSJ, Q2QNA7_ORYSJ, ZHD3, GT3, Q2QYC6_ORYSJ, GT6, Q2RB29_ORYSJ, GINT1, Q5VQ32_ORYSJ, Q5Z9Y2_ORYSJ, GT21_ORYSJ, GT2, Q6Z527_ORYSJ, GT7, Q6ZIW1_ORYSJ, Q7XBY4_ORYSJ, OsJ_14642, Q84TB9_ORYSJ, CSLF6, Q8LMZ1_ORYSJ, OJ1485_B09.5, Q94CS5_ORYSJ, Q94LT2_ORYSJ, Q9AUK5_ORYSJ, Q9FWQ3_ORYSJ
HS-GAG biosynthesis: A0A0P0V7M9, A0A0P0V9G9, A0A0P0W8B1, A0A0P0WZ15, A0A0P0X7N8, A0A0P0X7X1, B7F9C5_ORYSJ, B9EX35_ORYSJ, B9FD84_ORYSJ, C7IYP3_ORYSJ, Q0DA35_ORYSJ, Q0DV80_ORYSJ, Q10M35_ORYSJ, Q2QNA7_ORYSJ, ZHD3, Q2QYC6_ORYSJ, Q2RB29_ORYSJ, GINT1, Q5Z9Y2_ORYSJ, GT21_ORYSJ, Q6Z527_ORYSJ, Q6ZIW1_ORYSJ, OsJ_14642, Q84TB9_ORYSJ, OJ1485_B09.5, Q94CS5_ORYSJ, Q9AUK5_ORYSJ, Q9FWQ3_ORYSJ
Exostosin-like: A0A0P0V9G9, A0A0P0WZ15, A0A0P0X7X1, B7F9C5_ORYSJ, Q0DA35_ORYSJ, Q0DV80_ORYSJ, Q10M35_ORYSJ, Q2QNA7_ORYSJ, Q2QYC6_ORYSJ, Q2RB29_ORYSJ, GINT1, Q5Z9Y2_ORYSJ, GT21_ORYSJ, OsJ_14642, OJ1485_B09.5, Q9AUK5_ORYSJ
Glycosyl transferase 64 domain, and Exostosin, GT47 domain: A0A0P0V9G9, A0A0P0X7X1, B7F9C5_ORYSJ, Q0DV80_ORYSJ, Q10M35_ORYSJ, GINT1, Q5Z9Y2_ORYSJ, GT21_ORYSJ, OsJ_14642, OJ1485_B09.5, Q9AUK5_ORYSJ
Glycosyl transferase 64 domain, and Exostosin, GT47 domain: A0A0P0V9G9, A0A0P0X7X1, B7F9C5_ORYSJ, Q5Z9Y2_ORYSJ, OsJ_14642, Q9AUK5_ORYSJ
Mixed, incl. Regulation of macroautophagy, and Protein SODIUM POTASSIUM ROOT DEFECTIVE 1-3/ATX1: A0A0P0W8B1, B9FD84_ORYSJ, C7IYP3_ORYSJ, ZHD3, Q84TB9_ORYSJ
Glycosyltransferase 34, and Ornithine transport: A0A0P0X578, A0A0P0Y1K6, A0A0P0Y876, A3C7K0_ORYSJ, GT5, C7J7K4_ORYSJ, Q0DXX0_ORYSJ, Q0JPF8_ORYSJ, GT4, XXT1, Q10RW1_ORYSJ, GT3, GT6, Q5VQ32_ORYSJ, GT2, GT7, Q7XBY4_ORYSJ, CSLF6, Q8LMZ1_ORYSJ, Q94LT2_ORYSJ
Glycosyltransferase 34, and Exostosin, GT47 domain: A0A0P0Y876, GT5, C7J7K4_ORYSJ, Q0DXX0_ORYSJ, GT4, XXT1, Q10RW1_ORYSJ, GT3, Q5VQ32_ORYSJ, GT2, CSLF6, Q8LMZ1_ORYSJ, Q94LT2_ORYSJ
Glycosyltransferase 34, and Exostosin, GT47 domain: C7J7K4_ORYSJ, GT4, XXT1, Q10RW1_ORYSJ, GT3, Q94LT2_ORYSJ
Galactosyl transferase GMA12/MNN10 family, and Cellulose synthase: A0A0P0Y876, GT5, Q0DXX0_ORYSJ, GT2, CSLF6
Ornithine transport, and Galactosyl transferase GMA12/MNN10 family: A0A0P0X578, A0A0P0Y1K6, A3C7K0_ORYSJ, Q0JPF8_ORYSJ, GT7, Q7XBY4_ORYSJ
Trichome birefringence-like family, and Exostosin, GT47 domain: A0A0P0VLM1, A0A0P0W5Z6, A0A0P0WIJ8, XOAT5, A0A0P0XPZ9, XOAT4, A0A0P0XYV3, A0A0P0YA02, XOAT7, Q2QXS1_ORYSJ, XOAT13, XOAT3, XOAT12, Q5VNX0_ORYSJ, Q5WMS2_ORYSJ, Q5Z9G3_ORYSJ, Q657X7_ORYSJ, Q6YWS1_ORYSJ, Q6Z4E7_ORYSJ, Q6Z647_ORYSJ, Q6ZIF8_ORYSJ, P0587F01.17, XOAT10, Q8H2I6_ORYSJ, Q8RV74_ORYSJ
Exostosin, GT47 domain, and Trichome birefringence-like family: A0A0P0W5Z6, XOAT5, A0A0P0XYV3, A0A0P0YA02, Q2QXS1_ORYSJ, Q5VNX0_ORYSJ, Q657X7_ORYSJ, Q6YWS1_ORYSJ, Q6Z4E7_ORYSJ, Q6ZIF8_ORYSJ, Q8H2I6_ORYSJ, Q8RV74_ORYSJ
Trichome birefringence-like family, and Exostosin, GT47 domain: XOAT5, A0A0P0YA02, Q5VNX0_ORYSJ, Q6Z4E7_ORYSJ, Q8H2I6_ORYSJ, Q8RV74_ORYSJ
Exostosin, GT47 domain, and Trichome birefringence-like family: A0A0P0W5Z6, A0A0P0XYV3, Q2QXS1_ORYSJ, Q657X7_ORYSJ, Q6YWS1_ORYSJ, Q6ZIF8_ORYSJ
Mixed, incl. Response to freezing, and Zinc finger, RanBP2-type superfamily: A0A0P0WIJ8, XOAT7, Q5Z9G3_ORYSJ, Q6Z647_ORYSJ, XOAT10
Mixed, incl. Transcription factor PRE, and Glucuronoxylan metabolic process: A0A0P0WRG1, A0A0P0XLD8, OsJ_16428, Q0D4N6_ORYSJ, Q0DVH6_ORYSJ, Q338Q9_ORYSJ, Q5NA53_ORYSJ, Q69JJ6_ORYSJ, AT8, Q6F2M2_ORYSJ, Q6K2J2_ORYSJ, ILI5, Q6Z5N7_ORYSJ, BHLH154, IBH1, Q8GRH4_ORYSJ, Q8H393_ORYSJ, OsJ_04618, P0482D04.15, Q8S2I3_ORYSJ
Mixed, incl. FCS-Like Zinc finger 12/13/14, and 1,3-beta-glucan synthase subunit FKS1: A0A0P0WRG1, OsJ_16428, Q0D4N6_ORYSJ, Q0DVH6_ORYSJ, Q5NA53_ORYSJ, Q6F2M2_ORYSJ, Q6Z5N7_ORYSJ, Q8GRH4_ORYSJ, Q8H393_ORYSJ, OsJ_04618
1,3-beta-glucan synthase subunit FKS1, and Glycosyl transferase, family 8: A0A0P0WRG1, Q0DVH6_ORYSJ, Q5NA53_ORYSJ, Q6F2M2_ORYSJ, Q6Z5N7_ORYSJ
Mixed, incl. Transcription factor PRE, and Transcription factor IBH1-like: Q338Q9_ORYSJ, Q69JJ6_ORYSJ, ILI5, BHLH154, IBH1, Q8S2I3_ORYSJ
Mixed, incl. Regulation of vasculature development, and Transcription factor MYC/MYB N-terminal: A0A0N7KM94, A0A0P0WT52, A0A0P0XZV7, Q0DDC5_ORYSJ, Q6Z2W1_ORYSJ
Mostly uncharacterized, incl. Optic atrophy 3-like, and RAB6-interacting golgin: A0A0N7KGB4, A0A0N7KN40, A0A0P0V4B4, A0A0P0V8D5, A0A0P0VGM2, A0A0P0VGN9, A0A0P0VUM5, A0A0P0WE75, A0A0P0WEA2, A0A0P0WVV9, A0A0P0X9L3, A0A0P0XN47, A3A901_ORYSJ, C7J7Z0_ORYSJ, C7JA61_ORYSJ, Q0DGM2_ORYSJ, Q0ITJ6_ORYSJ, Q0J8Y3_ORYSJ, Q0JJ76_ORYSJ, Q10CV5_ORYSJ, Q10EQ8_ORYSJ, Q10NL7_ORYSJ, OsJ_09845, Q10QC4_ORYSJ, Q2QYY2_ORYSJ, RALF, Q5NA80_ORYSJ, Q5NBJ9_ORYSJ, Q6ETZ7_ORYSJ, Q6H6P9_ORYSJ, Q6YV37_ORYSJ, Q6Z7L9_ORYSJ, Q6Z8F7_ORYSJ, Q6ZJG0_ORYSJ, Q6ZL92_ORYSJ, Q84JT9_ORYSJ, Q84VA6_ORYSJ
Mostly uncharacterized, incl. Optic atrophy 3-like, and RAB6-interacting golgin: A0A0N7KGB4, A0A0P0V4B4, A0A0P0V8D5, A0A0P0VGM2, A0A0P0VGN9, A0A0P0VUM5, A0A0P0WE75, A0A0P0WEA2, A0A0P0WVV9, A0A0P0X9L3, A0A0P0XN47, A3A901_ORYSJ, C7J7Z0_ORYSJ, Q0DGM2_ORYSJ, Q10CV5_ORYSJ, Q10NL7_ORYSJ, OsJ_09845, Q10QC4_ORYSJ, Q2QYY2_ORYSJ, RALF, Q5NA80_ORYSJ, Q5NBJ9_ORYSJ, Q6ETZ7_ORYSJ, Q6H6P9_ORYSJ, Q6YV37_ORYSJ, Q6Z7L9_ORYSJ, Q6Z8F7_ORYSJ, Q6ZL92_ORYSJ, Q84JT9_ORYSJ, Q84VA6_ORYSJ
Mixed, incl. Optic atrophy 3-like, and RAB6-interacting golgin: A0A0N7KGB4, A0A0P0V8D5, A0A0P0VUM5, A0A0P0X9L3, A3A901_ORYSJ, Q0DGM2_ORYSJ, Q10CV5_ORYSJ, Q10NL7_ORYSJ, OsJ_09845, Q10QC4_ORYSJ, RALF, Q5NA80_ORYSJ, Q5NBJ9_ORYSJ, Q6ETZ7_ORYSJ, Q6H6P9_ORYSJ, Q6YV37_ORYSJ, Q6Z7L9_ORYSJ, Q6Z8F7_ORYSJ, Q6ZL92_ORYSJ, Q84JT9_ORYSJ, Q84VA6_ORYSJ
Mostly uncharacterized, incl. RAB6-interacting golgin, and Optic atrophy 3-like: A0A0N7KGB4, A0A0P0X9L3, A3A901_ORYSJ, Q0DGM2_ORYSJ, Q10CV5_ORYSJ, Q10NL7_ORYSJ, OsJ_09845, Q10QC4_ORYSJ, RALF, Q5NBJ9_ORYSJ, Q6ETZ7_ORYSJ, Q6H6P9_ORYSJ, Q6Z7L9_ORYSJ, Q6ZL92_ORYSJ, Q84JT9_ORYSJ, Q84VA6_ORYSJ
Mixed, incl. Optic atrophy 3-like, and Choline transporter-like: A0A0P0X9L3, Q0DGM2_ORYSJ, Q10CV5_ORYSJ, Q10NL7_ORYSJ, OsJ_09845, RALF, Q6ETZ7_ORYSJ, Q6Z7L9_ORYSJ, Q6ZL92_ORYSJ, Q84JT9_ORYSJ
Mixed, incl. Optic atrophy 3-like, and Choline transporter-like: A0A0P0X9L3, Q0DGM2_ORYSJ, Q10CV5_ORYSJ, OsJ_09845, Q6Z7L9_ORYSJ
Optic atrophy 3 protein (OPA3), and ATPase family AAA domain-containing protein 3, N-terminal: A0A0P0V8D5, A0A0P0VUM5, Q5NA80_ORYSJ, Q6YV37_ORYSJ, Q6Z8F7_ORYSJ
Protein of unknown function DUF674, and Malectin-like domain: A0A0P0V4B4, A0A0P0VGM2, A0A0P0WE75, A0A0P0WEA2, Q2QYY2_ORYSJ
La-type HTH domain, and Response to desiccation: A0A0N7KN40, Q0ITJ6_ORYSJ, Q0J8Y3_ORYSJ, Q10EQ8_ORYSJ, Q6ZJG0_ORYSJ
Mixed, incl. Magnesium transporter MRS2-like, and Beta-glucuronidase activity: A0A0N7KPV6, A0A0P0V0T0, A0A0P0V1G0, A0A0P0V3K9, A0A0P0V8T8, A0A0P0VCX8, A0A0P0WA73, A0A0P0XGE9, A0A0P0XR47, A0A0P0Y7Q1, MRS2-G, B7EEM6_ORYSJ, Q0DJC1_ORYSJ, Q0INT5_ORYSJ, Q0J4Y4_ORYSJ, MRS2-C, Q10F23_ORYSJ, Q10MS8_ORYSJ, Q10Q31_ORYSJ, MRS2-H, Q2QN56_ORYSJ, Q2QRT3_ORYSJ, Q2QVJ5_ORYSJ, Q5JLC5_ORYSJ, Q5JN21_ORYSJ, Q5NBF0_ORYSJ, Q5SNA6_ORYSJ, Q5Z5X5_ORYSJ, Q5Z9H6_ORYSJ, Q5ZA53_ORYSJ, MRS2-B, Q69II6_ORYSJ, Q6ESH9_ORYSJ, Q6ETK1_ORYSJ, Q6K1Y0_ORYSJ, Q6L4L8_ORYSJ, Q6L527_ORYSJ, Q6YVE7_ORYSJ, Q6ZIB7_ORYSJ, Q6ZJE2_ORYSJ, Q75IK5_ORYSJ, Q7XBT7_ORYSJ, Q7XSS0_ORYSJ, Q7XUK2_ORYSJ, Q851B5_ORYSJ, MRS2-F, MRS2-E, MRS2-A
Mixed, incl. Magnesium transporter MRS2-like, and LETM1/MDM38-like: A0A0N7KPV6, A0A0P0V0T0, A0A0P0V1G0, A0A0P0V3K9, A0A0P0V8T8, A0A0P0VCX8, A0A0P0XGE9, A0A0P0XR47, A0A0P0Y7Q1, MRS2-G, B7EEM6_ORYSJ, Q0DJC1_ORYSJ, Q0INT5_ORYSJ, Q0J4Y4_ORYSJ, MRS2-C, Q10F23_ORYSJ, Q10MS8_ORYSJ, MRS2-H, Q2QVJ5_ORYSJ, Q5Z5X5_ORYSJ, Q5Z9H6_ORYSJ, Q5ZA53_ORYSJ, MRS2-B, Q6ESH9_ORYSJ, Q6K1Y0_ORYSJ, Q6L4L8_ORYSJ, Q6YVE7_ORYSJ, Q75IK5_ORYSJ, Q7XBT7_ORYSJ, Q7XSS0_ORYSJ, Q7XUK2_ORYSJ, Q851B5_ORYSJ, MRS2-F, MRS2-E, MRS2-A
Mixed, incl. Magnesium transporter MRS2-like, and LETM1/MDM38-like: A0A0N7KPV6, A0A0P0V0T0, A0A0P0V1G0, A0A0P0V3K9, A0A0P0XGE9, A0A0P0XR47, A0A0P0Y7Q1, MRS2-G, B7EEM6_ORYSJ, Q0DJC1_ORYSJ, Q0J4Y4_ORYSJ, MRS2-C, Q10MS8_ORYSJ, MRS2-H, Q5Z5X5_ORYSJ, Q5Z9H6_ORYSJ, Q5ZA53_ORYSJ, MRS2-B, Q6ESH9_ORYSJ, Q6K1Y0_ORYSJ, Q7XUK2_ORYSJ, Q851B5_ORYSJ, MRS2-F, MRS2-A
